Arginine and proline metabolism in Pseudogulbenkiania sp. (strain NH8B)
Subsystem of Path2Models BMID000000141975, a genome-scale metabolic model of Pseudogulbenkiania sp. (strain NH8B). It holds 49 reactions and 55 genes.
The model assigns no subsystems; reactions are grouped by the KEGG pathway of their KEGG reaction, so a group may be only a fragment of its pathway. Arrows are two-way because the pipeline did not curate directions.

- H(+) + L-glutamine zwitterion + ADP + phosphate ⇌ NH4(+) + ATP + L-glutamate in the intracellular. L-Glutamate:ammonia ligase (ADP-forming) (EC 6.3.1.2), encoded by NH8B_0203 or NH8B_0527 or NH8B_0801 or NH8B_2308 or NH8B_2751 or NH8B_0386.
- H2O + NAD(+) + L-glutamate ⇌ H(+) + NADH(2-) + NH4(+) + 2-oxoglutarate in the intracellular. L-glutamate:NAD+ oxidoreductase (deaminating) (EC 1.4.1.2, 1.4.1.3, 1.4.1.4), encoded by NH8B_3110 or NH8B_3564 or NH8B_3565.
- 2-oxoglutarate + N(2)-acetyl-L-ornithine zwitterion ⇌ 2-acetamido-5-oxopentanoate + L-glutamate in the intracellular. N2-Acetyl-L-ornithine:2-oxoglutarate aminotransferase (EC 2.6.1.11), encoded by NH8B_2142 or NH8B_2843.
- H(+) + N-acetyl-L-gamma-glutamyl phosphate(3-) + NADPH ⇌ 2-acetamido-5-oxopentanoate + NADP(+) + phosphate in the intracellular. N-acetyl-L-glutamate-5-semialdehyde:NADP+ 5-oxidoreductase (phosphrylating) (EC 1.2.1.38), encoded by NH8B_0652.
- 2 H2O + (S)-1-pyrroline-5-carboxylate + NADP(+) ⇌ H(+) + NADPH + L-glutamate in the intracellular. (S)-1-pyrroline-5-carboxylate:NADP+ oxidoreductase (EC 1.5.1.12), encoded by NH8B_3038.
- H2O + L-glutamine zwitterion ⇌ NH4(+) + L-glutamate in the intracellular. L-Glutamine amidohydrolase (EC 1.4.1.13, 1.4.7.1, 3.5.1.2, 3.5.1.38, 4.3.3.6, 6.3.5.4, 6.3.5.5), encoded by NH8B_0386 or NH8B_0203 or NH8B_0527 or NH8B_0801 or NH8B_2308 or NH8B_2751.
- 2 H2O + (S)-1-pyrroline-5-carboxylate + NAD(+) ⇌ H(+) + NADH(2-) + L-glutamate in the intracellular. (S)-1-pyrroline-5-carboxylate:NAD+ oxidoreductase (EC 1.5.1.-, 1.5.1.12), encoded by NH8B_3038.
- H(+) + CoA + N-acetyl-L-glutamate(2-) ⇌ acetyl-CoA(4-) + L-glutamate in the intracellular. acetyl-CoA:L-glutamate N-acetyltransferase (EC 2.1.4.1, 2.3.1.1), encoded by NH8B_3353 or NH8B_3932.
- L-ornithinium(1+) + N-acetyl-L-glutamate(2-) ⇌ N(2)-acetyl-L-ornithine zwitterion + L-glutamate in the intracellular. N2-Acetyl-L-ornithine:L-glutamate N-acetyltransferase (EC 2.3.1.35), encoded by NH8B_3932 or NH8B_2439.
- H2O + N(2)-acetyl-L-ornithine zwitterion ⇌ L-ornithinium(1+) + acetate in the intracellular. N2-Acetyl-L-ornithine amidohydrolase (EC 3.5.1.14, 3.5.1.16), encoded by NH8B_2439 or NH8B_3932.
- L-ornithinium(1+) ⇌ L-proline + NH4(+) in the intracellular. L-ornithine ammonia-lyase (cyclizing; L-proline-forming) (EC 4.3.1.12), encoded by NH8B_0270 or NH8B_2510 or NH8B_2518.
- 2 H(+) + urea + H2O ⇌ CO(2) + 2 NH4(+) in the intracellular. Urea amidohydrolase (EC 3.5.1.5), encoded by NH8B_2032 or NH8B_2033 or NH8B_2034.
- H(+) + L-argininium(1+) ⇌ CO(2) + agmatinium(2+) in the intracellular. L-arginine carboxy-lyase (agmatine-forming) (EC 4.1.1.19), encoded by NH8B_1547 or NH8B_3567.
- H2O + agmatinium(2+) ⇌ urea + putrescine in the intracellular. Agmatine amidinohydrolase (EC 3.5.3.11), encoded by NH8B_2201 or NH8B_3920.
- H(+) + spermidine(3+) + 5'-S-methyl-5'-thioadenosine ⇌ putrescine + S-adenosylmethioninaminium in the intracellular. S-adenosylmethioninamine:putrescine 3-aminopropyltransferase (EC 2.5.1.16), encoded by NH8B_0412.
- H(+) + 5'-S-methyl-5'-thioadenosine + spermine(4+) ⇌ spermidine(3+) + S-adenosylmethioninaminium in the intracellular. S-adenosylmethioninamine:spermidine 3-aminopropyltransferase (EC 2.5.1.16, 2.5.1.22), encoded by NH8B_0412.
- putrescine + pyruvate ⇌ L-alanine zwitterion + 4-ammoniobutanal in the intracellular. putrescine:pyruvate aminotransferase (EC 2.6.1.-), encoded by NH8B_0528 or NH8B_2307.
- H2O + 4-ammoniobutanal + NADP(+) ⇌ 2 H(+) + 4-aminobutanoate + NADPH in the intracellular. 4-Aminobutyraldehyde:NAD+ oxidoreductase (EC 1.2.1.3), encoded by NH8B_2544 or NH8B_3453.
- H2O + 4-ammoniobutanal + NAD(+) ⇌ 2 H(+) + NADH(2-) + 4-aminobutanoate in the intracellular. 4-aminobutanal:NAD+ 1-oxidoreductase (EC 1.2.1.-, 1.2.1.19, 1.2.1.3), encoded by NH8B_2544 or NH8B_3453.
- H(+) + H(+) + NADH(2-) + (S)-1-pyrroline-5-carboxylate ⇌ L-proline + NAD(+) in the intracellular. L-Proline:NAD+ 5-oxidoreductase (EC 1.5.1.2, 1.5.99.8), encoded by NH8B_4003 or NH8B_3038.
- H(+) + H(+) + NADH(2-) + 1-pyrroline-3-hydroxy-5-carboxylate ⇌ NAD(+) + trans-4-hydroxy-L-proline zwitterion in the intracellular. trans-4-Hydroxy-L-proline:NAD+ 5-oxidoreductase (EC 1.5.1.12, 1.5.1.2), encoded by NH8B_4003.
- H(+) + H(+) + NADPH + 1-pyrroline-3-hydroxy-5-carboxylate ⇌ NADP(+) + trans-4-hydroxy-L-proline zwitterion in the intracellular. trans-4-Hydroxy-L-proline:NADP+ 5-oxidoreductase (EC 1.5.1.12, 1.5.1.2), encoded by NH8B_4003.
- cis-4-hydroxy-D-proline zwitterion ⇌ trans-4-hydroxy-L-proline zwitterion in the intracellular. trans-4-Hydroxy-L-proline 2-epimerase (EC 5.1.1.8), encoded by NH8B_1448.
- H(+) + FADH2 + 1-pyrroline-3-hydroxy-5-carboxylate ⇌ trans-4-hydroxy-L-proline zwitterion + FAD in the intracellular. trans-4-Hydroxy-L-proline:(acceptor) oxidoreductase (EC 1.5.-.-, 1.5.1.12, 1.5.99.8), encoded by NH8B_4003.
- 2 H(+) + (S)-1-pyrroline-5-carboxylate + NADPH ⇌ L-proline + NADP(+) in the intracellular. L-Proline:NADP+ 5-oxidoreductase (EC 1.5.1.2), encoded by NH8B_4003 or NH8B_3038.
- 2 H2O + NADP(+) + 1-pyrroline-3-hydroxy-5-carboxylate ⇌ H(+) + 4-hydroxy-L-glutamate(1-) + NADPH in the intracellular. L-1-Pyrroline-3-hydroxy-5-carboxylate:NADP+ oxidoreductase (EC 1.5.1.12), encoded by NH8B_3038.
- 2 H2O + NAD(+) + 1-pyrroline-3-hydroxy-5-carboxylate ⇌ H(+) + NADH(2-) + 4-hydroxy-L-glutamate(1-) in the intracellular. L-1-Pyrroline-3-hydroxy-5-carboxylate:NAD+ oxidoreductase (EC 1.5.1.-, 1.5.1.12), encoded by NH8B_3038.
- H2O + L-4-hydroxyglutamate semialdehyde + NAD(+) ⇌ 2 H(+) + NADH(2-) + 4-hydroxy-L-glutamate(1-) in the intracellular. L-erythro-4-Hydroxyglutamate:NAD+ oxidoreductase (EC 1.5.1.12, 1.5.99.8), encoded by NH8B_3038.
- 2 H(+) + NADH(2-) + N-(3-carboxylatopropanoyl)-L-glutamate(3-) ⇌ N-succinyl-L-glutamic 5-semialdehyde(2-) + H2O + NAD(+) in the intracellular. N-succinyl-L-glutamate 5-semialdehyde:NAD+ oxidoreductase (EC 1.2.1.71), encoded by NH8B_2145 or NH8B_2840.
- H2O + L-glutamic 5-semialdehyde zwitterion + NAD(+) ⇌ 2 H(+) + NADH(2-) + L-glutamate in the intracellular. L-Glutamate 5-semialdehyde:NAD+ oxidoreductase (EC 1.5.1.12), encoded by NH8B_3038.
- succinate(2-) + L-glutamate ⇌ N-(3-carboxylatopropanoyl)-L-glutamate(3-) + H2O in the intracellular. N-succinyl-L-glutamate amidohydrolase (EC 3.5.1.96), encoded by NH8B_1539.
- ATP + L-glutamate ⇌ L-gamma-glutamyl phosphate(2-) + ADP in the intracellular. ATP:L-glutamate 5-phosphotransferase (EC 2.7.2.11), encoded by NH8B_0326.
- H(+) + L-gamma-glutamyl phosphate(2-) + NADPH ⇌ L-glutamic 5-semialdehyde zwitterion + NADP(+) + phosphate in the intracellular. L-glutamate-5-semialdehyde:NADP+ 5-oxidoreductase (phosphorylating) (EC 1.2.1.41), encoded by NH8B_0213.
- 2 H(+) + 4-(L-gamma-glutamylamino)butanoate + NADPH ⇌ gamma-glutamyl-gamma-aminobutyraldehyde + H2O + NADP(+) in the intracellular. R07418 (EC 1.2.1.-), encoded by NH8B_0523 or NH8B_2312 or NH8B_2475.
- gamma-L-glutamylputrescinium(1+) + H2O + dioxygen ⇌ gamma-glutamyl-gamma-aminobutyraldehyde + NH4(+) + hydrogen peroxide in the intracellular. R07415 (EC 1.4.3.-), encoded by NH8B_0533 or NH8B_3611.
- H(+) + H(+) + NADH(2-) + 4-(L-gamma-glutamylamino)butanoate ⇌ gamma-glutamyl-gamma-aminobutyraldehyde + H2O + NAD(+) in the intracellular. R07417 (EC 1.2.1.-), encoded by NH8B_0523 or NH8B_2312 or NH8B_2475.
- 2 H(+) + NADH(2-) + 4-acetamidobutanoate ⇌ 4-acetamidobutanal + H2O + NAD(+) in the intracellular. N4-Acetylaminobutanal:NAD+ oxidoreductase (EC 1.2.1.3), encoded by NH8B_2544 or NH8B_3453.
- 2 H(+) + N(2)-(3-carboxylatopropionyl)-L-arginine(1-) + 2 H2O ⇌ N(2)-succinyl-L-ornithinate(1-) + CO(2) + 2 NH4(+) in the intracellular. N2-succinyl-L-arginine iminohydrolase (decarboxylating) (EC 2.6.1.69, 3.5.3.23), encoded by NH8B_2839.
- H2O + NADP(+) + L-glutamate ⇌ H(+) + NH4(+) + 2-oxoglutarate + NADPH in the intracellular. L-Glutamate:NADP+ oxidoreductase (deaminating) (EC 1.4.1.13, 1.4.1.2, 1.4.1.3, 1.4.1.4), encoded by NH8B_3110 or NH8B_3564 or NH8B_3565.
- H(+) + AH2 + (S)-1-pyrroline-5-carboxylate ⇌ L-proline + an oxidized electron acceptor in the intracellular. L-proline:(acceptor) oxidoreductase (EC 1.5.99.8), encoded by NH8B_3038 or NH8B_4003.
- H2O + a peptide ⇌ L-proline + a peptide in the intracellular. R00135 (EC 3.4.11.5), encoded by NH8B_3907.
- H2O + creatine zwitterion ⇌ urea + sarcosine in the intracellular. Creatine amidinohydrolase (EC 3.5.3.3), encoded by NH8B_1341.
- H2O + N-acetyl-L-citrullinate ⇌ L-citrulline zwitterion + acetate in the intracellular. N-acetyl-L-citrulline amidohydrolase (EC 3.5.1.16, 3.5.1.-), encoded by NH8B_2439.
- H(+) + diphosphate(3-) + AMP + (N(omega)-L-arginino)succinate(1-) ⇌ L-citrulline zwitterion + ATP + L-aspartate(1-) in the intracellular. L-Citrulline:L-aspartate ligase (AMP-forming) (EC 6.3.4.5), encoded by NH8B_2584.
- ATP + N-acetyl-L-glutamate(2-) ⇌ N-acetyl-L-gamma-glutamyl phosphate(3-) + ADP in the intracellular. ATP:N-acetyl-L-glutamate 5-phosphotransferase (EC 2.7.2.8), encoded by NH8B_0455.
- pyruvate + glyoxylate ⇌ D-4-hydroxy-2-oxoglutarate in the intracellular. D-4-Hydroxy-2-oxoglutarate glyoxylate-lyase (EC 4.1.1.3, 4.1.2.14, 4.1.3.16), encoded by NH8B_0113.
- H(+) + CoA + N(2)-(3-carboxylatopropionyl)-L-arginine(1-) ⇌ L-argininium(1+) + succinyl-CoA(5-) in the intracellular. succinyl-CoA:L-arginine N2-succinyltransferase (EC 2.3.1.109), encoded by NH8B_2143 or NH8B_2144 or NH8B_2841 or NH8B_2842.
- L-argininium(1+) + fumarate(2-) ⇌ (N(omega)-L-arginino)succinate(1-) in the intracellular. 2-(Nomega-L-arginino)succinate arginine-lyase (fumarate-forming) (EC 4.3.2.1), encoded by NH8B_0093.
- creatinine + H2O ⇌ creatine zwitterion in the intracellular. Creatinine amidohydrolase (EC 3.5.2.10), encoded by NH8B_1352.

Genes: NH8B_2032, NH8B_2033, NH8B_2034, NH8B_2584, NH8B_0093, NH8B_3110, NH8B_3564, NH8B_3565, NH8B_0203, NH8B_0527, NH8B_0801, NH8B_2308, NH8B_2751, NH8B_0386, NH8B_3038, NH8B_1341, NH8B_0412, NH8B_3353, NH8B_3932, NH8B_0455, NH8B_0652, NH8B_2142, NH8B_2843, NH8B_2439, NH8B_4003, NH8B_3907, NH8B_0113, NH8B_1547, NH8B_3567, NH8B_2201, NH8B_3920, NH8B_2143, NH8B_2144, NH8B_2841, NH8B_2842, NH8B_2839, NH8B_2145, NH8B_2840, NH8B_1539, NH8B_0326, NH8B_0213, NH8B_0533, NH8B_3611, NH8B_0523, NH8B_2312, NH8B_2475, NH8B_0528, NH8B_2307, NH8B_2544, NH8B_3453, NH8B_0270, NH8B_2510, NH8B_2518, NH8B_1352, NH8B_1448